Transport, Inner Membrane in Asaia bogorensis NBRC 16594
Subsystem of EMBL GEMs Asaia bogorensis NBRC 16594, a genome-scale metabolic model of Asaia bogorensis NBRC 16594. It holds 140 reactions and 41 genes.
The model file names no subsystems; reactions are grouped by the subsystem or pathway that their identifiers have in BiGG, VMH, KEGG or MetaCyc, so a group may be only a fragment of its pathway.

1. 1,2 diacylglycerol transport via flipping (periplasm to cytoplasm, n-C14:1)
   1,2-Diacyl-sn-glycerol (ditetradec-7-enoyl, n-C14:1) [periplasm] => 1,2-Diacyl-sn-glycerol (ditetradec-7-enoyl, n-C14:1) [cytosol]

2. 2-Acyl-sn-glycero-3-phosphatidate (n-C16:1) transporter via facilitated diffusion (periplasm)
   2-hexadec-9-enoyl-sn-glycerol 3-phosphate [periplasm] => 2-hexadec-9-enoyl-sn-glycerol 3-phosphate [cytosol]

3. 2-Acyl-sn-glycero-3-phosphoethanolamine (n-C12:0) transporter via facilitated diffusion (periplasm)
   2-Acyl-sn-glycero-3-phosphoethanolamine (n-C12:0) [periplasm] => 2-Acyl-sn-glycero-3-phosphoethanolamine (n-C12:0) [cytosol]

4. 2-Acyl-sn-glycero-3-phosphoethanolamine (n-C14:0) transporter via facilitated diffusion (periplasm)
   2-Acyl-sn-glycero-3-phosphoethanolamine (n-C14:0) [periplasm] => 2-Acyl-sn-glycero-3-phosphoethanolamine (n-C14:0) [cytosol]

5. 2-Acyl-sn-glycero-3-phosphoethanolamine (n-C14:1) transporter via facilitated diffusion (periplasm)
   2-Acyl-sn-glycero-3-phosphoethanolamine (n-C14:1) [periplasm] => 2-Acyl-sn-glycero-3-phosphoethanolamine (n-C14:1) [cytosol]

6. 2-Acyl-sn-glycero-3-phosphoethanolamine (n-C16:1) transporter via facilitated diffusion (periplasm)
   2-Acyl-sn-glycero-3-phosphoethanolamine (n-C16:1) [periplasm] => 2-Acyl-sn-glycero-3-phosphoethanolamine (n-C16:1) [cytosol]

7. 2-Acyl-sn-glycero-3-phosphoethanolamine (n-C18:0) transporter via facilitated diffusion (periplasm)
   2-Acyl-sn-glycero-3-phosphoethanolamine (n-C18:0) [periplasm] => 2-Acyl-sn-glycero-3-phosphoethanolamine (n-C18:0) [cytosol]

8. 2-Acyl-sn-glycero-3-phosphoethanolamine (n-C18:1) transporter via facilitated diffusion (periplasm)
   2-Acyl-sn-glycero-3-phosphoethanolamine (n-C18:1) [periplasm] => 2-Acyl-sn-glycero-3-phosphoethanolamine (n-C18:1) [cytosol]

9. 2-Acyl-sn-glycero-3-phosphoglycerol (n-C12:0) transporter via facilitated diffusion (periplasm)
   2-Acyl-sn-glycero-3-phosphoglycerol (n-C12:0) [periplasm] => 2-Acyl-sn-glycero-3-phosphoglycerol (n-C12:0) [cytosol]

10. 2DHGLCNkt tpp
   H+ [periplasm] + 2-Dehydro-D-gluconate [periplasm] => H+ [cytosol] + 2-Dehydro-D-gluconate [cytosol]

11. D Glycerate 2 phosphate phosphate antiporter periplasm
   Phosphate [cytosol] + D-Glycerate 2-phosphate [periplasm] => D-Glycerate 2-phosphate [cytosol] + Phosphate [periplasm]

12. 3 Phospho D glycerate phosphate antiporter periplasm
   Phosphate [cytosol] + 3-Phospho-D-glycerate [periplasm] => 3-Phospho-D-glycerate [cytosol] + Phosphate [periplasm]

13. 4-hydroxybenzoaldehyde transport in via proton symport  (periplasm)
   H+ [periplasm] + 4-Hydroxybenzaldehyde [periplasm] => H+ [cytosol] + 4-Hydroxybenzaldehyde [cytosol]

14. 4 hydroxyphenylacetate transport in via proton symport periplasm
   H+ [periplasm] + 4-Hydroxyphenylacetate [periplasm] => H+ [cytosol] + 4-Hydroxyphenylacetate [cytosol]
   Genes: Asbog_RS03405 or Asbog_RS04725

15. 4-hydroxy-L-threonine transport
   H+ [periplasm] + 4-Hydroxy-L-threonine [periplasm] <=> 4-Hydroxy-L-threonine [cytosol] + H+ [cytosol]

16. N-acetylmuramate transport via PEP:Pyr PTS (periplasm)
   Phosphoenolpyruvate [cytosol] + N-Acetylmuramate [periplasm] => N-acetylmuramate 6-phosphate [cytosol] + Pyruvate [cytosol]

17. Pyruvate reversible transport via proton symport (periplasm)
   H+ [periplasm] + Pyruvate [periplasm] <=> H+ [cytosol] + Pyruvate [cytosol]

18. Cisaconitate transport periplasm
   Cis-Aconitate [periplasm] => Cis-Aconitate [cytosol]

19. Acetate reversible transport via proton symport (periplasm)
   Acetate [periplasm] + H+ [periplasm] <=> Acetate [cytosol] + H+ [cytosol]
   Genes: WP_083510958.1

20. Allantoin transport in via proton symport (periplasm)
   Allantoin [periplasm] + H+ [periplasm] <=> Allantoin [cytosol] + H+ [cytosol]
   Genes: Asbog_RS00515

21. L-arginine transport via ABC system (periplasm), EC 3.6.3.21
   ATP [cytosol] + H2O [cytosol] + L-Arginine [periplasm] => ADP [cytosol] + L-Arginine [cytosol] + H+ [cytosol] + Phosphate [cytosol]
   Genes: Asbog_RS10335 and WP_083510987.1

22. L-asparagine reversible transport via proton symport (periplasm)
   L-Asparagine [periplasm] + H+ [periplasm] <=> L-Asparagine [cytosol] + H+ [cytosol]
   Genes: WP_083510931.1

23. Aspartate transport via proton symport (2 H) (periplasm)
   L-Aspartate [periplasm] + 2 H+ [periplasm] => L-Aspartate [cytosol] + 2 H+ [cytosol]
   Genes: WP_062165607.1 or WP_083510958.1

24. L-aspartate transport in via proton symport (periplasm)
   L-Aspartate [periplasm] + H+ [periplasm] => L-Aspartate [cytosol] + H+ [cytosol]
   Genes: WP_062164099.1

25. Butanol transport via proton symport (periplasm)
   H+ [periplasm] + Butanol [periplasm] <=> H+ [cytosol] + Butanol [cytosol]

26. Butanesulfonate transport via ABC system (periplasm)
   ATP [cytosol] + H2O [cytosol] + Butanesulfonate [periplasm] => ADP [cytosol] + Butanesulfonate [cytosol] + H+ [cytosol] + Phosphate [cytosol]

27. Butyrate transport via proton symport, reversible (periplasm)
   Butyrate (n-C4:0) [periplasm] + H+ [periplasm] <=> Butyrate (n-C4:0) [cytosol] + H+ [cytosol]

28. Benzoate transport in via proton symport (periplasm)
   H+ [periplasm] + Benzoate [periplasm] => H+ [cytosol] + Benzoate [cytosol]
   Genes: WP_083510958.1

29. L-Cysteinylglycine (Cys-Gly) transport via ABC system (periplasm)
   ATP [cytosol] + H2O [cytosol] + Cys-Gly [periplasm] => ADP [cytosol] + Cys-Gly [cytosol] + H+ [cytosol] + Phosphate [cytosol]

30. CITt kt
   Citrate [periplasm] + H+ [periplasm] => Citrate [cytosol] + H+ [cytosol]
   Genes: tcuC

31. CO2 transporter via diffusion (periplasm)
   CO2 [periplasm] <=> CO2 [cytosol]
   Genes: none (spontaneous)

32. L-carnitine outward transport (H+ antiport)
   L-Carnitine [periplasm] + H+ [periplasm] <=> L-Carnitine [cytosol] + H+ [cytosol]
   Genes: proP

33. Crotonobetaine transport via ABC system (periplasm)
   ATP [cytosol] + H2O [cytosol] + Crotonobetaine [periplasm] => ADP [cytosol] + Crotonobetaine [cytosol] + H+ [cytosol] + Phosphate [cytosol]

34. Cronobetaine outward transport (H+ antiport)
   Crotonobetaine [periplasm] + H+ [periplasm] <=> Crotonobetaine [cytosol] + H+ [cytosol]
   Genes: proP

35. Copper transport via ABC system (periplasm), EC 3.6.3.4
   ATP [cytosol] + H2O [cytosol] + Cu2+ [periplasm] => ADP [cytosol] + Cu2+ [cytosol] + H+ [cytosol] + Phosphate [cytosol]

36. D-alanine transport in via proton symport (periplasm)
   D-Alanine [periplasm] + H+ [periplasm] => D-Alanine [cytosol] + H+ [cytosol]

37. Deoxy D ribose transport via proton symport periplasm
   H+ [periplasm] + Deoxyribose [periplasm] <=> H+ [cytosol] + Deoxyribose [cytosol]

38. 1-deoxy-d-xyluose transport
   H+ [periplasm] + 1-deoxy-D-xylulose [periplasm] => 1-deoxy-D-xylulose [cytosol] + H+ [cytosol]

39. Ethanesulfonate transport via ABC system (periplasm)
   ATP [cytosol] + H2O [cytosol] + Ethanesulfonate [periplasm] => ADP [cytosol] + Ethanesulfonate [cytosol] + H+ [cytosol] + Phosphate [cytosol]

40. Ethanol reversible transport via diffusion (periplasm)
   Ethanol [periplasm] <=> Ethanol [cytosol]
   Genes: none (spontaneous)

41. Iron (II) transport via ABC system (GTP) (periplasm)
   GTP [cytosol] + H2O [cytosol] + Fe2+ [periplasm] => Fe2+ [cytosol] + GDP [cytosol] + H+ [cytosol] + Phosphate [cytosol]
   Genes: hflX

42. Iron (III) transport via ABC system (GTP) (periplasm)
   GTP [cytosol] + H2O [cytosol] + Fe3+ [periplasm] => Fe3+ [cytosol] + GDP [cytosol] + H+ [cytosol] + Phosphate [cytosol]
   Genes: hflX

43. Enterochelin transport2 via ABC system periplasm
   ATP [cytosol] + Enterochelin [cytosol] + H2O [cytosol] => ADP [cytosol] + H+ [cytosol] + Phosphate [cytosol] + Enterochelin [periplasm]
   Genes: Asbog_RS12265 or Asbog_RS03065

44. Enterochelin transport (secretion)
   Enterochelin [cytosol] + H+ [periplasm] => H+ [cytosol] + Enterochelin [periplasm]
   Genes: Asbog_RS04910

45. Formamide transport
   Formamide [cytosol] <=> Formamide [periplasm]

46. Fumarate transport via proton symport (2 H) (periplasm)
   Fumarate [periplasm] + 2 H+ [periplasm] => Fumarate [cytosol] + 2 H+ [cytosol]
   Genes: WP_062165607.1 or WP_083510958.1

47. Sn-glycerol-3-phosphocholine transport via ABC system (periplasm)
   ATP [cytosol] + H2O [cytosol] + Sn-Glycero-3-phosphocholine [periplasm] => ADP [cytosol] + Sn-Glycero-3-phosphocholine [cytosol] + H+ [cytosol] + Phosphate [cytosol]

48. Sn-glycerol-3-phosphoethanolamine transport via ABC system (periplasm)
   ATP [cytosol] + H2O [cytosol] + Sn-Glycero-3-phospho-1-inositol [periplasm] => ADP [cytosol] + Sn-Glycero-3-phospho-1-inositol [cytosol] + H+ [cytosol] + Phosphate [cytosol]

49. D-galactose transport in via proton symport (periplasm)
   D-Galactose [periplasm] + H+ [periplasm] => D-Galactose [cytosol] + H+ [cytosol]
   Genes: Asbog_RS09730

50. D-galacturonate transport via proton symport, reversible (periplasm)
   D-Galacturonate [periplasm] + H+ [periplasm] <=> D-Galacturonate [cytosol] + H+ [cytosol]

51. D-gluconate transport via proton symport, reversible (periplasm)
   D-Gluconate [periplasm] + H+ [periplasm] <=> D-Gluconate [cytosol] + H+ [cytosol]
   Genes: Asbog_RS08360

52. D-glucose transport in via proton symport (periplasm)
   D-Glucose [periplasm] + H+ [periplasm] => D-Glucose [cytosol] + H+ [cytosol]
   Genes: Asbog_RS09730 or WP_083510667.1

53. L-glutamate transport via proton symport, reversible (periplasm)
   L-Glutamate [periplasm] + H+ [periplasm] <=> L-Glutamate [cytosol] + H+ [cytosol]
   Genes: WP_062164099.1

54. Glycine betaine transport via proton symport (periplasm)
   Glycine betaine [periplasm] + H+ [periplasm] => Glycine betaine [cytosol] + H+ [cytosol]
   Genes: proP

55. Glycerol-3-phosphate : phosphate antiporter (periplasm)
   Phosphate [cytosol] + Glycerol 3-phosphate [periplasm] => Glycerol 3-phosphate [cytosol] + Phosphate [periplasm]

56. Glycerol transport via channel (periplasm)
   Glycerol [cytosol] <=> Glycerol [periplasm]
   Genes: Asbog_RS09045 (can also be spontaneous)

57. Glutathione export via ABC system (cytoplasm to periplasm)
   ATP [cytosol] + Reduced glutathione [cytosol] + H2O [cytosol] => ADP [cytosol] + H+ [cytosol] + Phosphate [cytosol] + Reduced glutathione [periplasm]
   Genes: cydC and cydD

58. Guanine transport via diffusion (periplasm)
   Guanine [periplasm] <=> Guanine [cytosol]

59. L-gulonate transport
   H+ [periplasm] + L-gulonate [periplasm] <=> H+ [cytosol] + L-gulonate [cytosol]

60. H2O transport via diffusion (periplasm)
   H2O [periplasm] <=> H2O [cytosol]
   Genes: none (spontaneous)

61. Hydrogen transport diffusion (periplasm)
   H2 [periplasm] <=> H2 [cytosol]
   Genes: none (spontaneous)

62. Hexanoate transport via proton symport, reversible (periplasm)
   H+ [periplasm] + Hexanoate (n-C6:0) [periplasm] <=> H+ [cytosol] + Hexanoate (n-C6:0) [cytosol]

63. L-histidine transport via ABC system (periplasm), EC 3.6.3.21
   ATP [cytosol] + H2O [cytosol] + L-Histidine [periplasm] => ADP [cytosol] + H+ [cytosol] + L-Histidine [cytosol] + Phosphate [cytosol]
   Genes: Asbog_RS10335 and WP_083510987.1

64. Hypoxanthine transport (periplasm)
   Hypoxanthine [periplasm] <=> Hypoxanthine [cytosol]

65. ICITt kt
   H+ [periplasm] + Isocitrate [periplasm] <=> H+ [cytosol] + Isocitrate [cytosol]
   Genes: tcuC

66. L-isoleucine reversible transport via proton symport (periplasm)
   H+ [periplasm] + L-Isoleucine [periplasm] <=> H+ [cytosol] + L-Isoleucine [cytosol]

67. Isethionate transport via ABC system (periplasm)
   ATP [cytosol] + H2O [cytosol] + Isethionic acid [periplasm] => ADP [cytosol] + H+ [cytosol] + Isethionic acid [cytosol] + Phosphate [cytosol]

68. KDO(2)-lipid IV A transport via ABC system (periplasm)
   ATP [cytosol] + H2O [cytosol] + KDO(2)-lipid IV(A) [cytosol] => ADP [cytosol] + H+ [cytosol] + Phosphate [cytosol] + KDO(2)-lipid IV(A) [periplasm]
   Genes: WP_023978960.1

69. Malate transport via proton symport (2 H) (periplasm)
   2 H+ [periplasm] + L-Malate [periplasm] => 2 H+ [cytosol] + L-Malate [cytosol]
   Genes: WP_062165607.1 or WP_083510958.1

70. Melibiose transport in via antiport (periplasm)
   Melibiose [cytosol] + H+ [periplasm] => H+ [cytosol] + Melibiose [periplasm]
   Genes: Asbog_RS07280

71. Methanol reversible transport via diffusion (periplasm)
   Methanol [periplasm] <=> Methanol [cytosol]
   Genes: none (spontaneous)

72. Methanesulfonate transport via ABC system (periplasm)
   ATP [cytosol] + H2O [cytosol] + Methanesulfonate [periplasm] => ADP [cytosol] + H+ [cytosol] + Methanesulfonate [cytosol] + Phosphate [cytosol]

73. Ammonium transport out via K+ antiport (periplasm)
   Potassium [cytosol] + Ammonium [periplasm] => Ammonium [cytosol] + Potassium [periplasm]
   Genes: Asbog_RS02350

74. Nitrate transport in via proton symport (periplasm)
   H+ [periplasm] + Nitrate [periplasm] => H+ [cytosol] + Nitrate [cytosol]

75. Oxaloacetate transport via proton symport 2 H  periplasm
   2 H+ [periplasm] + Oxaloacetate [periplasm] => 2 H+ [cytosol] + Oxaloacetate [cytosol]
   Genes: Asbog_RS12375 or WP_062165607.1 or WP_083510958.1

76. Orotate transport via proton symport (2 H) (periplasm)
   2 H+ [periplasm] + Orotate [periplasm] => 2 H+ [cytosol] + Orotate [cytosol]
   Genes: WP_062165607.1 or WP_083510958.1

77. Phosphatidate transport via ABC system (n-C12:0, periplasm)
   ATP [cytosol] + H2O [cytosol] + 1,2-didodecanoyl-sn-glycerol 3-phosphate [cytosol] => ADP [cytosol] + H+ [cytosol] + Phosphate [cytosol] + 1,2-didodecanoyl-sn-glycerol 3-phosphate [periplasm]
   Genes: WP_023978960.1

78. Phosphatidate transport via ABC system (n-C14:0, periplasm)
   ATP [cytosol] + H2O [cytosol] + 1,2-ditetradecanoyl-sn-glycerol 3-phosphate [cytosol] => ADP [cytosol] + H+ [cytosol] + Phosphate [cytosol] + 1,2-ditetradecanoyl-sn-glycerol 3-phosphate [periplasm]
   Genes: WP_023978960.1

79. Phosphatidate transport via ABC system (n-C14:1, periplasm)
   ATP [cytosol] + H2O [cytosol] + 1,2-ditetradec-7-enoyl-sn-glycerol 3-phosphate [cytosol] => ADP [cytosol] + H+ [cytosol] + Phosphate [cytosol] + 1,2-ditetradec-7-enoyl-sn-glycerol 3-phosphate [periplasm]
   Genes: WP_023978960.1

80. Phosphatidate transport via ABC system (n-C16:0, periplasm)
   ATP [cytosol] + H2O [cytosol] + 1,2-dihexadecanoyl-sn-glycerol 3-phosphate [cytosol] => ADP [cytosol] + H+ [cytosol] + Phosphate [cytosol] + 1,2-dihexadecanoyl-sn-glycerol 3-phosphate [periplasm]
   Genes: WP_023978960.1

81. Phosphatidate transport via ABC system (n-C16:1, periplasm)
   ATP [cytosol] + H2O [cytosol] + 1,2-dihexadec-9-enoyl-sn-glycerol 3-phosphate [cytosol] => ADP [cytosol] + H+ [cytosol] + Phosphate [cytosol] + 1,2-dihexadec-9-enoyl-sn-glycerol 3-phosphate [periplasm]
   Genes: WP_023978960.1

82. Phosphatidate transport via ABC system (n-C18:0, periplasm)
   ATP [cytosol] + H2O [cytosol] + 1,2-dioctadecanoyl-sn-glycerol 3-phosphate [cytosol] => ADP [cytosol] + H+ [cytosol] + Phosphate [cytosol] + 1,2-dioctadecanoyl-sn-glycerol 3-phosphate [periplasm]
   Genes: WP_023978960.1

83. Phosphatidate transport via ABC system (n-C18:1, periplasm)
   ATP [cytosol] + H2O [cytosol] + 1,2-dioctadec-11-enoyl-sn-glycerol 3-phosphate [cytosol] => ADP [cytosol] + H+ [cytosol] + Phosphate [cytosol] + 1,2-dioctadec-11-enoyl-sn-glycerol 3-phosphate [periplasm]
   Genes: WP_023978960.1

84. Phenylacetaldehyde reversible transport via proton symport (periplasm)
   H+ [periplasm] + Phenylacetaldehyde [periplasm] <=> H+ [cytosol] + Phenylacetaldehyde [cytosol]

85. Phenylacetic acid transport via sodium symport MSF
   Sodium [periplasm] + Phenylacetic acid [periplasm] <=> Sodium [cytosol] + Phenylacetic acid [cytosol]

86. Phosphatidylethanolamine transport via ABC system (n-C12:0, periplasm)
   ATP [cytosol] + H2O [cytosol] + Phosphatidylethanolamine (didodecanoyl, n-C12:0) [cytosol] => ADP [cytosol] + H+ [cytosol] + Phosphate [cytosol] + Phosphatidylethanolamine (didodecanoyl, n-C12:0) [periplasm]
   Genes: WP_023978960.1 or Asbog_RS05310

87. Phosphatidylethanolamine transport via ABC system (n-C14:0, periplasm)
   ATP [cytosol] + H2O [cytosol] + Phosphatidylethanolamine (ditetradecanoyl, n-C14:0) [cytosol] => ADP [cytosol] + H+ [cytosol] + Phosphate [cytosol] + Phosphatidylethanolamine (ditetradecanoyl, n-C14:0) [periplasm]
   Genes: WP_023978960.1

88. Phosphatidylethanolamine transport via ABC system (n-C14:1, periplasm)
   ATP [cytosol] + H2O [cytosol] + Phosphatidylethanolamine (ditetradec-7-enoyl, n-C14:1) [cytosol] => ADP [cytosol] + H+ [cytosol] + Phosphate [cytosol] + Phosphatidylethanolamine (ditetradec-7-enoyl, n-C14:1) [periplasm]
   Genes: WP_023978960.1

89. Phosphatidylethanolamine transport via ABC system (n-C16:0, periplasm)
   ATP [cytosol] + H2O [cytosol] + Phosphatidylethanolamine (dihexadecanoyl, n-C16:0) [cytosol] => ADP [cytosol] + H+ [cytosol] + Phosphate [cytosol] + Phosphatidylethanolamine (dihexadecanoyl, n-C16:0) [periplasm]
   Genes: WP_023978960.1 or Asbog_RS05310

90. Phosphatidylethanolamine transport via ABC system (n-C16:1, periplasm)
   ATP [cytosol] + H2O [cytosol] + Phosphatidylethanolamine (dihexadec-9enoyl, n-C16:1) [cytosol] => ADP [cytosol] + H+ [cytosol] + Phosphate [cytosol] + Phosphatidylethanolamine (dihexadec-9enoyl, n-C16:1) [periplasm]
   Genes: WP_023978960.1 or Asbog_RS05310

91. Phosphatidylethanolamine transport via ABC system (n-C18:0, periplasm)
   ATP [cytosol] + H2O [cytosol] + Phosphatidylethanolamine (dioctadecanoyl, n-C18:0) [cytosol] => ADP [cytosol] + H+ [cytosol] + Phosphate [cytosol] + Phosphatidylethanolamine (dioctadecanoyl, n-C18:0) [periplasm]
   Genes: WP_023978960.1 or Asbog_RS05310

92. Phosphatidylethanolamine transport via ABC system (n-C18:1, periplasm)
   ATP [cytosol] + H2O [cytosol] + Phosphatidylethanolamine (dioctadec-11-enoyl, n-C18:1) [cytosol] => ADP [cytosol] + H+ [cytosol] + Phosphate [cytosol] + Phosphatidylethanolamine (dioctadec-11-enoyl, n-C18:1) [periplasm]
   Genes: WP_023978960.1 or Asbog_RS05310

93. Phosphatidylglycerol transport via ABC system (n-C12:0, periplasm)
   ATP [cytosol] + H2O [cytosol] + Phosphatidylglycerol (didodecanoyl, n-C12:0) [cytosol] => ADP [cytosol] + H+ [cytosol] + Phosphate [cytosol] + Phosphatidylglycerol (didodecanoyl, n-C12:0) [periplasm]
   Genes: WP_023978960.1

94. Phosphatidylglycerol transport via ABC system (n-C14:0, periplasm)
   ATP [cytosol] + H2O [cytosol] + Phosphatidylglycerol (ditetradecanoyl, n-C14:0) [cytosol] => ADP [cytosol] + H+ [cytosol] + Phosphate [cytosol] + Phosphatidylglycerol (ditetradecanoyl, n-C14:0) [periplasm]
   Genes: WP_023978960.1

95. Phosphatidylglycerol transport via ABC system (n-C14:1, periplasm)
   ATP [cytosol] + H2O [cytosol] + Phosphatidylglycerol (ditetradec-7-enoyl, n-C14:1) [cytosol] => ADP [cytosol] + H+ [cytosol] + Phosphate [cytosol] + Phosphatidylglycerol (ditetradec-7-enoyl, n-C14:1) [periplasm]
   Genes: WP_023978960.1

96. Phosphatidylglycerol transport via ABC system (n-C16:0, periplasm)
   ATP [cytosol] + H2O [cytosol] + Phosphatidylglycerol (dihexadecanoyl, n-C16:0) [cytosol] => ADP [cytosol] + H+ [cytosol] + Phosphate [cytosol] + Phosphatidylglycerol (dihexadecanoyl, n-C16:0) [periplasm]
   Genes: WP_023978960.1

97. Phosphatidylglycerol transport via ABC system (n-C16:1, periplasm)
   ATP [cytosol] + H2O [cytosol] + Phosphatidylglycerol (dihexadec-9-enoyl, n-C16:1) [cytosol] => ADP [cytosol] + H+ [cytosol] + Phosphate [cytosol] + Phosphatidylglycerol (dihexadec-9-enoyl, n-C16:1) [periplasm]
   Genes: WP_023978960.1

98. Phosphatidylglycerol transport via ABC system (n-C18:0, periplasm)
   ATP [cytosol] + H2O [cytosol] + Phosphatidylglycerol (dioctadecanoyl, n-C18:0) [cytosol] => ADP [cytosol] + H+ [cytosol] + Phosphate [cytosol] + Phosphatidylglycerol (dioctadecanoyl, n-C18:0) [periplasm]
   Genes: WP_023978960.1

99. Phosphatidylglycerol transport via ABC system (n-C18:1, periplasm)
   ATP [cytosol] + H2O [cytosol] + Phosphatidylglycerol (dioctadec-11-enoyl, n-C18:1) [cytosol] => ADP [cytosol] + H+ [cytosol] + Phosphate [cytosol] + Phosphatidylglycerol (dioctadec-11-enoyl, n-C18:1) [periplasm]
   Genes: WP_023978960.1

100. Phosphatidylglycerophosphate transport via ABC system (n-C12:0, periplasm)
   ATP [cytosol] + H2O [cytosol] + Phosphatidylglycerophosphate (didodecanoyl, n-C12:0) [cytosol] => ADP [cytosol] + H+ [cytosol] + Phosphate [cytosol] + Phosphatidylglycerophosphate (didodecanoyl, n-C12:0) [periplasm]
   Genes: WP_023978960.1 or Asbog_RS05310

101. Phosphatidylglycerophosphate transport via ABC system (n-C14:0, periplasm)
   ATP [cytosol] + H2O [cytosol] + Phosphatidylglycerophosphate (ditetradecanoyl, n-C14:0) [cytosol] => ADP [cytosol] + H+ [cytosol] + Phosphate [cytosol] + Phosphatidylglycerophosphate (ditetradecanoyl, n-C14:0) [periplasm]
   Genes: WP_023978960.1

102. Phosphatidylglycerophosphate transport via ABC system (n-C14:1, periplasm)
   ATP [cytosol] + H2O [cytosol] + Phosphatidylglycerophosphate (ditetradec-7-enoyl, n-C14:1) [cytosol] => ADP [cytosol] + H+ [cytosol] + Phosphate [cytosol] + Phosphatidylglycerophosphate (ditetradec-7-enoyl, n-C14:1) [periplasm]
   Genes: WP_023978960.1

103. Phosphatidylglycerophosphate transport via ABC system (n-C16:0, periplasm)
   ATP [cytosol] + H2O [cytosol] + Phosphatidylglycerophosphate (dihexadecanoyl, n-C16:0) [cytosol] => ADP [cytosol] + H+ [cytosol] + Phosphate [cytosol] + Phosphatidylglycerophosphate (dihexadecanoyl, n-C16:0) [periplasm]
   Genes: WP_023978960.1 or Asbog_RS05310

104. Phosphatidylglycerophosphate transport via ABC system (n-C16:1, periplasm)
   ATP [cytosol] + H2O [cytosol] + Phosphatidylglycerophosphate (dihexadec-9-enoyl, n-C16:1) [cytosol] => ADP [cytosol] + H+ [cytosol] + Phosphate [cytosol] + Phosphatidylglycerophosphate (dihexadec-9-enoyl, n-C16:1) [periplasm]
   Genes: WP_023978960.1 or Asbog_RS05310

105. Phosphatidylglycerophosphate transport via ABC system (n-C18:0, periplasm)
   ATP [cytosol] + H2O [cytosol] + Phosphatidylglycerophosphate (dioctadecanoyl, n-C18:0) [cytosol] => ADP [cytosol] + H+ [cytosol] + Phosphate [cytosol] + Phosphatidylglycerophosphate (dioctadecanoyl, n-C18:0) [periplasm]
   Genes: WP_023978960.1 or Asbog_RS05310

106. Phosphatidylglycerophosphate transport via ABC system (n-C18:1, periplasm)
   ATP [cytosol] + H2O [cytosol] + Phosphatidylglycerophosphate (dioctadec-11-enoyl, n-C18:1) [cytosol] => ADP [cytosol] + H+ [cytosol] + Phosphate [cytosol] + Phosphatidylglycerophosphate (dioctadec-11-enoyl, n-C18:1) [periplasm]
   Genes: WP_023978960.1 or Asbog_RS05310

107. L-phenylalanine reversible transport via proton symport (periplasm)
   H+ [periplasm] + L-Phenylalanine [periplasm] <=> H+ [cytosol] + L-Phenylalanine [cytosol]
   Genes: WP_062163902.1

108. L-proline reversible transport via proton symport (periplasm)
   H+ [periplasm] + L-Proline [periplasm] <=> H+ [cytosol] + L-Proline [cytosol]
   Genes: proP

109. Pyridoxamine import
   Pyridoxamine [periplasm] => Pyridoxamine [cytosol]

110. Quinate transport (periplasm)
   Quinate [periplasm] <=> Quinate [cytosol]

111. D-ribose transport via ABC system (periplasm), EC 3.6.3.17
   ATP [cytosol] + H2O [cytosol] + D-Ribose [periplasm] => ADP [cytosol] + H+ [cytosol] + Phosphate [cytosol] + D-Ribose [cytosol]
   Genes: Asbog_RS02225

112. Salmochelin S4 transport via ABC system periplasm
   ATP [cytosol] + H2O [cytosol] + Salmochelin-S4 [cytosol] => ADP [cytosol] + H+ [cytosol] + Phosphate [cytosol] + Salmochelin-S4 [periplasm]
   Genes: Asbog_RS12265 or Asbog_RS03065

113. Shikimate transport in via proton symport (periplasm)
   H+ [periplasm] + Shikimate [periplasm] => H+ [cytosol] + Shikimate [cytosol]
   Genes: Asbog_RS06575

114. Succinate transport via proton symport (2 H) (periplasm)
   2 H+ [periplasm] + Succinate [periplasm] => 2 H+ [cytosol] + Succinate [cytosol]
   Genes: WP_062165607.1 or WP_083510958.1

115. Sulfoacetate transport via ABC system (periplasm)
   ATP [cytosol] + H2O [cytosol] + Sulfoacetate [periplasm] => ADP [cytosol] + H+ [cytosol] + Phosphate [cytosol] + Sulfoacetate [cytosol]

116. Taurine transport via ABC system (periplasm), EC 3.6.3.36
   ATP [cytosol] + H2O [cytosol] + Taurine [periplasm] => ADP [cytosol] + H+ [cytosol] + Phosphate [cytosol] + Taurine [cytosol]

117. Toluene transport via diffusion
   Toluene [periplasm] <=> Toluene [cytosol]

118. L-tyrosine reversible transport via proton symport (periplasm)
   H+ [periplasm] + L-Tyrosine [periplasm] <=> H+ [cytosol] + L-Tyrosine [cytosol]
   Genes: WP_062163902.1

119. UHBZ1t LPAREN pp RPAREN
   H+ [periplasm] + 4-Hydroxybenzoate [periplasm] <=> 4-Hydroxybenzoate [cytosol] + H+ [cytosol]

120. Urea transport via facilitate diffusion (periplasm)
   Urea [periplasm] <=> Urea [cytosol]
   Genes: Asbog_RS09045

121. L-valine reversible transport via proton symport (periplasm)
   H+ [periplasm] + L-Valine [periplasm] <=> H+ [cytosol] + L-Valine [cytosol]

122. D-xylose transport via ABC system (periplasm)
   ATP [cytosol] + H2O [cytosol] + D-Xylose [periplasm] => ADP [cytosol] + H+ [cytosol] + Phosphate [cytosol] + D-Xylose [cytosol]
   Genes: mmsA and mmsB and chvE

123. D-xylose transport in via proton symport (periplasm)
   H+ [periplasm] + D-Xylose [periplasm] => H+ [cytosol] + D-Xylose [cytosol]
   Genes: WP_062163855.1 or Asbog_RS09510

124. L-xylulose transport in via proton symport (periplasm)
   H+ [periplasm] + L-Xylulose [periplasm] => H+ [cytosol] + L-Xylulose [cytosol]

125. L-arabinose transport via proton symport (periplasm)
   L-Arabinose [periplasm] + H+ [periplasm] <=> L-Arabinose [cytosol] + H+ [cytosol]
   Genes: Asbog_RS00455

126. L-arabinose transport via proton antiport (periplasm)
   L-Arabinose [cytosol] + H+ [periplasm] => H+ [cytosol] + L-Arabinose [periplasm]
   Genes: Asbog_RS07280

127. D-carnitine outward transport (H+ antiport)
   D-Carnitine [periplasm] + H+ [periplasm] <=> D-Carnitine [cytosol] + H+ [cytosol]
   Genes: proP

128. L-carnitine/D-carnitine antiporter (periplasm)
   D-Carnitine [cytosol] + L-Carnitine [periplasm] => L-Carnitine [cytosol] + D-Carnitine [periplasm]

129. L-cysteine export via ABC system (cytoplasm to periplasm), EC 3.6.3.21
   ATP [cytosol] + L-Cysteine [cytosol] + H2O [cytosol] => ADP [cytosol] + H+ [cytosol] + Phosphate [cytosol] + L-Cysteine [periplasm]
   Genes: cydC and cydD

130. L-cysteine uptake via ABC system (periplasm), EC 3.6.3.21
   ATP [cytosol] + H2O [cytosol] + L-Cysteine [periplasm] => ADP [cytosol] + L-Cysteine [cytosol] + H+ [cytosol] + Phosphate [cytosol]

131. D-arabinose transport via proton symport (periplasm)
   H+ [periplasm] + D Arabinose [periplasm] => H+ [cytosol] + D Arabinose [cytosol]
   Genes: Asbog_RS00455 or Asbog_RS12020

132. D-arabinose transport via proton antiport (periplasm)
   H+ [periplasm] + D Arabinose [cytosol] => H+ [cytosol] + D Arabinose [periplasm]
   Genes: Asbog_RS06570 or Asbog_RS07280

133. Indole transport via proton symport, irreversible (periplasm)
   H+ [cytosol] + Indole [cytosol] => H+ [periplasm] + Indole [periplasm]
   Genes: Asbog_RS06725 or (Asbog_RS06720 and Asbog_RS06725) or (Asbog_RS06720 and Asbog_RS05880 and Asbog_RS06725)

134. Indole transport via proton symport, reversible (periplasm)
   H+ [periplasm] + Indole [periplasm] <=> H+ [cytosol] + Indole [cytosol]

135. Lactose transport via proton aniport (periplasm)
   Lactose [cytosol] + H+ [periplasm] => H+ [cytosol] + Lactose [periplasm]
   Genes: Asbog_RS07280

136. Lactose transport via proton symport (periplasm)
   H+ [periplasm] + Lactose [periplasm] <=> H+ [cytosol] + Lactose [cytosol]

137. L-lysine transport via ABC system (periplasm), EC 3.6.3.21
   ATP [cytosol] + H2O [cytosol] + L-Lysine [periplasm] => ADP [cytosol] + H+ [cytosol] + L-Lysine [cytosol] + Phosphate [cytosol]
   Genes: Asbog_RS10335 and WP_083510987.1

138. L-lysine transport out via proton antiport (cytoplasm to periplasm)
   L-Lysine [cytosol] + H+ [periplasm] => H+ [cytosol] + L-Lysine [periplasm]
   Genes: Asbog_RS08940

139. L-threonine efflux transport via proton antiport (periplasm)
   L-Threonine [cytosol] + H+ [periplasm] => H+ [cytosol] + L-Threonine [periplasm]
   Genes: Asbog_RS12375

140. L-threonine reversible transport via proton symport (periplasm)
   H+ [periplasm] + L-Threonine [periplasm] <=> H+ [cytosol] + L-Threonine [cytosol]

Genes: Asbog_RS03405, Asbog_RS04725, WP_083510958.1, Asbog_RS00515, Asbog_RS00455, Asbog_RS07280, Asbog_RS10335, WP_083510987.1, WP_083510931.1, WP_062165607.1, WP_062164099.1, tcuC, proP, cydC, cydD, Asbog_RS12020, Asbog_RS06570, hflX, Asbog_RS12265, Asbog_RS03065, Asbog_RS04910, Asbog_RS09730, Asbog_RS08360, WP_083510667.1, Asbog_RS09045, Asbog_RS06725, Asbog_RS06720, Asbog_RS05880, WP_023978960.1, Asbog_RS08940, Asbog_RS02350, Asbog_RS12375, Asbog_RS05310, WP_062163902.1, Asbog_RS02225, Asbog_RS06575, mmsA, mmsB, chvE, WP_062163855.1, Asbog_RS09510